Organism: Sphingobacterium spiritivorum ATCC 33861. Proteins placed by automatic annotation (unreviewed entries).

Member: glycine hydroxymethyltransferase (EC 2.1.2.1). Genes: glyA (HMPREF0766_12244, D7VMM4)
  (6R)-5,10-methylene-5,6,7,8-tetrahydrofolate + glycine + H2O = (6S)-5,6,7,8-tetrahydrofolate + L-serine [RHEA:15481]
Member: methylenetetrahydrofolate reductase (NADH) (EC 1.5.1.54); methylenetetrahydrofolate reductase [NAD(P)H] (EC 1.5.1.20). Genes: metF (HMPREF0766_11731, D7VL62)
  (6S)-5-methyl-5,6,7,8-tetrahydrofolate + NAD(+) = (6R)-5,10-methylene-5,6,7,8-tetrahydrofolate + NADH + H(+) [RHEA:19821]
Member: methenyltetrahydrofolate cyclohydrolase (EC 3.5.4.9); methylenetetrahydrofolate dehydrogenase (NADP(+)) (EC 1.5.1.5). Genes: folD (HMPREF0766_10037, D7VGB8)
  (6R)-5,10-methenyltetrahydrofolate + H2O = (6R)-10-formyltetrahydrofolate + H(+) [RHEA:23700]
  (6R)-5,10-methylene-5,6,7,8-tetrahydrofolate + NADP(+) = (6R)-5,10-methenyltetrahydrofolate + NADPH [RHEA:22812]

Pathway: tetrahydrofolate interconversion (one-carbon metabolism) in Sphingobacterium spiritivorum ATCC 33861.
